Glutathione metabolism in Pseudomonas kairouanensis

Class: Sulfur metabolism. Proteins placed by automatic annotation (unreviewed entries).

Member: glutathione gamma-glutamate hydrolase (EC 3.4.19.13); gamma-glutamyltransferase (EC 2.3.2.2). Genes: ggt (DYL59_26630, A0A4Z0AGN6)
  glutathione + H2O = L-cysteinylglycine + L-glutamate [RHEA:28807]
  an S-substituted glutathione + H2O = an S-substituted L-cysteinylglycine + L-glutamate [RHEA:59468]
  an N-terminal (5-L-glutamyl)-[peptide] + an alpha-amino acid = 5-L-glutamyl amino acid + an N-terminal L-alpha-aminoacyl-[peptide] [RHEA:23904]
Member: glutathione gamma-glutamate hydrolase (EC 3.4.19.13); gamma-glutamyltransferase (EC 2.3.2.2). Genes: ggt (DYL59_20345, A0A4Z0AJX9)
  an S-substituted glutathione + H2O = an S-substituted L-cysteinylglycine + L-glutamate [RHEA:59468]
  glutathione + H2O = L-cysteinylglycine + L-glutamate [RHEA:28807]
  an N-terminal (5-L-glutamyl)-[peptide] + an alpha-amino acid = 5-L-glutamyl amino acid + an N-terminal L-alpha-aminoacyl-[peptide] [RHEA:23904]
